A KEGG organism pathway
Organism: Methanospirillum stamsii (Prokaryotes > Archaea > Methanobacteriota > Methanospirillum)
The steps and any description are KEGG's general ones. This genome's genes are matched to them by orthology.
Only part of this genome's gene assignments is listed here.

Genes:
- fen (ACKUB1_06070): flap endonuclease-1 [K04799; EC 3.1.-.-]

This pathway is DNA replication - Methanospirillum stamsii.
KEGG pathway mstm03030
Class: Genetic Information Processing > Replication and repair

A complex network of interacting proteins and enzymes is required for DNA replication. Generally, DNA replication follows a multistep enzymatic pathway. At the DNA replication fork, a DNA helicase (DnaB or MCM complex) precedes the DNA synthetic machinery and unwinds the duplex parental DNA in cooperation with the SSB or RPA. On the leading strand, replication occurs continuously in a 5 to 3 direction, whereas on the lagging strand, DNA replication occurs discontinuously by synthesis and joining of short Okazaki fragments. In prokaryotes, the leading strand replication apparatus consists of a DNA polymerase (pol III core), a sliding clamp (beta), and a clamp loader (gamma delta complex). The DNA primase (DnaG) is needed to form RNA primers. Normally, during replication of the lagging-strand DNA template, an RNA primer is removed either by an RNase H or by the 5 to 3 exonuclease activity of DNA pol I, and the DNA ligase joins the Okazaki fragments. In eukaryotes, three DNA polymerases (alpha, delta, and epsilon) have been identified. DNA primase forms a permanent complex with DNA polymerase alpha. PCNA and RFC function as a clamp and a clamp loader. FEN 1 and RNase H1 remove the RNA from the Okazaki fragments and DNA ligase I joins the DNA.
